MapMan bin: Redox homeostasis > thiol-based redox regulation > thioredoxin activities > atypical thioredoxin (ACHT)
Species: Lonicera japonica
Database: MapMan bin assignment (PLAZA 5.0)
Identifier: 10.4.3.5
Parent bin: Redox homeostasis > thiol-based redox regulation > thioredoxin activities

Genes assigned to this bin (4):
Lj5A109T74, Lj7A674G31, Lj9A465T68, Lj1A1138T51
